Organism: Chlamydomonas reinhardtii
Source: MapMan bin assignment (MapMan 3, JGI v5.5)

Regulation of transcription (2):
- CHLRE_12g520650v5 (uncharacterized protein)
- CHLRE_16g667450v5 (uncharacterized protein)

MapMan bin: cell > organisation;protein > degradation > ubiquitin > E3 > SCF > FBOX;RNA
Parent bin: cell > organisation;protein > degradation > ubiquitin > E3 > SCF
Child terms with annotated genes: cell > organisation;protein > degradation > ubiquitin > E3 > SCF > FBOX;RNA > regulation of transcription (2)
